Pathway: Galactose metabolism - Sturnira hondurensis
KEGG pathway shon00052
Organism: Sturnira hondurensis (Eukaryotes > Animals > Mammals > Chiroptera)
The steps and any description are KEGG's general ones. This genome's genes are matched to them by orthology.
Class: Metabolism > Carbohydrate metabolism

[Galactose degradation, Leloir pathway, galactose => alpha-D-glucose-1P (module M00632, partly present)]
(1) D-Galactose <=> alpha-D-Galactose (R10619, EC 5.1.3.3). Catalysed by aldose 1-epimerase: GALM (119001223).
(2) alpha-D-Galactose => alpha-D-Galactose 1-phosphate. ATP + alpha-D-Galactose <=> ADP + alpha-D-Galactose 1-phosphate (R01092, EC 2.7.1.6). Catalysed by galactokinase: GALK1 (119000477).
(3) alpha-D-Galactose 1-phosphate + UDP-glucose <=> UDP-alpha-D-galactose + D-Glucose 1-phosphate. Reaction R00955. No gene is listed for this step.
(4) UDP-alpha-D-galactose <=> UDP-glucose. UDP-glucose <=> UDP-alpha-D-galactose (R00291, EC 5.1.3.2). Catalysed by UDP-glucose 4-epimerase: GALE (118977816).

[Further reactions]
- D-Galactose <=> Galactitol. D-Galactose + NADH + H+ <=> Galactitol + NAD+ (R01093, EC 1.1.1.21). Catalysed by aldehyde reductase: AKR1B1 (118989130).
- D-Tagatose 6-phosphate <=> D-Tagatose 1,6-bisphosphate. D-Tagatose 6-phosphate + ATP <=> D-Tagatose 1,6-bisphosphate + ADP (R03236, EC 2.7.1.11). Catalysed by 6-phosphofructokinase 1: PFKP (118977087), PFKM (118997453), PFKL (119000270).
- D-Tagatose 6-phosphate <=> D-Tagatose 1,6-bisphosphate. CTP + D-Tagatose 6-phosphate <=> CDP + D-Tagatose 1,6-bisphosphate (R03237, EC 2.7.1.11). Catalysed by 6-phosphofructokinase 1: PFKP, PFKM, PFKL.
- D-Tagatose 6-phosphate <=> D-Tagatose 1,6-bisphosphate. UTP + D-Tagatose 6-phosphate <=> UDP + D-Tagatose 1,6-bisphosphate (R03238, EC 2.7.1.11). Catalysed by 6-phosphofructokinase 1: PFKP, PFKM, PFKL.
- D-Tagatose 6-phosphate <=> D-Tagatose 1,6-bisphosphate. ITP + D-Tagatose 6-phosphate <=> IDP + D-Tagatose 1,6-bisphosphate (R03239, EC 2.7.1.11). Catalysed by 6-phosphofructokinase 1: PFKP, PFKM, PFKL.
- D-Galactose <=> Galactitol. D-Galactose + NADPH + H+ <=> Galactitol + NADP+ (R01095, EC 1.1.1.21). Catalysed by aldehyde reductase: AKR1B1.
- UDP-alpha-D-galactose => Lactose. UDP-alpha-D-galactose + D-Glucose <=> UDP + Lactose (R00503, EC 2.4.1.22). Catalysed by alpha-lactalbumin: LALBA (118976418); beta-1,4-galactosyltransferase 1: B4GALT1 (118979827); beta-1,4-galactosyltransferase 2: B4GALT2 (119003348).
- Lactose => alpha-D-Glucose + D-Galactose. Lactose + H2O <=> alpha-D-Glucose + D-Galactose (R01678, EC 3.2.1.108, 3.2.1.23). Catalysed by lactase-phlorizin hydrolase: LCT (118974532); beta-galactosidase: GLB1 (119004112).
- alpha-D-Glucose <=> alpha-D-Glucose 6-phosphate. ATP + alpha-D-Glucose <=> ADP + alpha-D-Glucose 6-phosphate (R01786, EC 2.7.1.1, 2.7.1.2). Catalysed by hexokinase: HK1 (118975417), HKDC1 (118975418), HK3 (118999734), HK2 (119000113); glucokinase: GCK (118983459).
- alpha-D-Glucose 6-phosphate <=> alpha-D-Glucose. alpha-D-Glucose 6-phosphate + H2O <=> alpha-D-Glucose + Orthophosphate (R01788, EC 3.1.3.9). Catalysed by glucose-6-phosphatase: G6PC1 (118978054), G6PC2 (118985740), G6PC3 (119002208).
- alpha-D-Galactosyl-(1->3)-1D-myo-inositol <=> D-Galactose + myo-Inositol. alpha-D-Galactosyl-(1->3)-1D-myo-inositol + H2O <=> myo-Inositol + D-Galactose (R01194, EC 3.2.1.22). Catalysed by alpha-galactosidase: GLA (118996679).
- Raffinose => Sucrose. Raffinose + H2O <=> D-Galactose + Sucrose (R01103, EC 3.2.1.22). Catalysed by alpha-galactosidase: GLA.
- Sucrose => D-Glucose + D-Fructose. Sucrose + H2O <=> D-Fructose + D-Glucose (R00801, EC 3.2.1.10, 3.2.1.20, 3.2.1.48). Catalysed by sucrase-isomaltase: SI (118987514); maltase-glucoamylase: MGAM (118989068), MGAM2 (118989194); lysosomal alpha-glucosidase: GAA (118999415).
- Melibiose => D-Galactose + D-Glucose. Melibiose + H2O <=> D-Galactose + D-Glucose (R01101, EC 3.2.1.22). Catalysed by alpha-galactosidase: GLA.
- Stachyose => D-Galactose + Raffinose. Stachyose + H2O <=> Raffinose + D-Galactose (R03634, EC 3.2.1.22). Catalysed by alpha-galactosidase: GLA.
- D-Gal alpha 1->6D-Gal alpha 1->6D-Glucose => Melibiose + D-Galactose. D-Gal alpha 1->6D-Gal alpha 1->6D-Glucose + H2O <=> D-Galactose + Melibiose (R05549, EC 3.2.1.22). Catalysed by alpha-galactosidase: GLA.
- D-Glucose 1-phosphate <=> UDP-glucose. UTP + D-Glucose 1-phosphate <=> Diphosphate + UDP-glucose (R00289, EC 2.7.7.9). Catalysed by UTP--glucose-1-phosphate uridylyltransferase: UGP2 (118988435).
- D-Glucose 1-phosphate <=> alpha-D-Glucose 6-phosphate (R00959, EC 5.4.2.2). Catalysed by phosphoglucomutase: PGM1 (118985103); phosphoglucomutase / phosphopentomutase: PGM2 (118999651).
- 3-beta-D-Galactosyl-sn-glycerol <=> Glycerol + D-Galactose. 3-beta-D-Galactosyl-sn-glycerol + H2O <=> D-Galactose + Glycerol (R01104, EC 3.2.1.22). Catalysed by alpha-galactosidase: GLA.
- Epimelibiose <=> D-Mannose + D-Galactose. Epimelibiose + H2O <=> D-Mannose + D-Galactose (R01329, EC 3.2.1.22). Catalysed by alpha-galactosidase: GLA.
- Melibiitol <=> D-Sorbitol + D-Galactose. Melibiitol + H2O <=> D-Sorbitol + D-Galactose (R02926, EC 3.2.1.22). Catalysed by alpha-galactosidase: GLA.
